L-threonine biosynthesis in Haloarcula amylolytica JCM 13557

Class: Amino-acid biosynthesis. Proteins placed by automatic annotation (unreviewed entries).

Sub-pathway: L-threonine from L-aspartate
Step 1 of 5: aspartate kinase (EC 2.7.2.4). Genes: C442_01372 (M0KXG1)
  L-aspartate + ATP = 4-phospho-L-aspartate + ADP [RHEA:23776]
Step 4 of 5: homoserine kinase (EC 2.7.1.39). Genes: thrB (C442_12291, M0KEH3)
  L-homoserine + ATP = O-phospho-L-homoserine + ADP + H(+) [RHEA:13985]
Step 5 of 5: threonine synthase (EC 4.2.3.1). Genes: C442_15985 (M0KEU8)
  O-phospho-L-homoserine + H2O = L-threonine + phosphate [RHEA:10840]

Not placed at a step:
Other members. Genes: C442_02506 (M0KWM9), C442_01352 (M0KYP2)
